Isopentenyl diphosphate biosynthesis via DXP pathway in Cerasicoccus arenae

Class: Isoprenoid biosynthesis. Proteins placed by automatic annotation (unreviewed entries).

Sub-pathway: isopentenyl diphosphate from 1-deoxy-D-xylulose 5-phosphate
Step 1 of 6: 1-deoxy-D-xylulose-5-phosphate reductoisomerase (EC 1.1.1.267). Genes: dxr (GCM10007047_29940, A0A8J3DMA7)
  2-C-methyl-D-erythritol 4-phosphate + NADP(+) = 1-deoxy-D-xylulose 5-phosphate + NADPH + H(+) [RHEA:13717]
Step 3 of 6: 4-(cytidine 5'-diphospho)-2-C-methyl-D-erythritol kinase (EC 2.7.1.148). Genes: ispE (GCM10007047_28740, A0A8J3DM27)
  4-CDP-2-C-methyl-D-erythritol + ATP = 4-CDP-2-C-methyl-D-erythritol 2-phosphate + ADP + H(+) [RHEA:18437]
Step 5 of 6: (E)-4-hydroxy-3-methylbut-2-enyl-diphosphate synthase (flavodoxin) (EC 1.17.7.3); (E)-4-hydroxy-3-methylbut-2-enyl-diphosphate synthase (ferredoxin) (EC 1.17.7.1). Genes: ispG (GCM10007047_16020, A0A8J3GE37)
  (2E)-4-hydroxy-3-methylbut-2-enyl diphosphate + oxidized [flavodoxin] + H2O + 2 H(+) = 2-C-methyl-D-erythritol 2,4-cyclic diphosphate + reduced [flavodoxin] [RHEA:43604]
  (2E)-4-hydroxy-3-methylbut-2-enyl diphosphate + 2 oxidized [2Fe-2S]-[ferredoxin] + H2O = 2-C-methyl-D-erythritol 2,4-cyclic diphosphate + 2 reduced [2Fe-2S]-[ferredoxin] + H(+) [RHEA:26119]
Step 6 of 6: 4-hydroxy-3-methylbut-2-enyl diphosphate reductase (EC 1.17.7.4). Genes: ispH (GCM10007047_16430, A0A8J3GDE0)
  isopentenyl diphosphate + 2 oxidized [2Fe-2S]-[ferredoxin] + H2O = (2E)-4-hydroxy-3-methylbut-2-enyl diphosphate + 2 reduced [2Fe-2S]-[ferredoxin] + 2 H(+) [RHEA:24488]
  dimethylallyl diphosphate + 2 oxidized [2Fe-2S]-[ferredoxin] + H2O = (2E)-4-hydroxy-3-methylbut-2-enyl diphosphate + 2 reduced [2Fe-2S]-[ferredoxin] + 2 H(+) [RHEA:24825]
